Pathway: Mismatch repair - Paracoccus sp. Arc7-R13
KEGG pathway parr03430
Organism: Paracoccus sp. Arc7-R13 (Prokaryotes > Bacteria > Alphaproteobacteria > Paracoccus)
The steps and any description are KEGG's general ones. This genome's genes are matched to them by orthology.
Class: Genetic Information Processing > Replication and repair

Genes:
* mutS (EOJ32_01570): DNA mismatch repair protein MutS [K03555]
* mutL (EOJ32_01190): DNA mismatch repair endonuclease MutL [K03572]
* EOJ32_15225: DNA helicase II [K03657; EC 5.6.2.4]
* EOJ32_14185: exodeoxyribonuclease VII large subunit [K03601; EC 3.1.11.6]
* EOJ32_03115: exodeoxyribonuclease VII small subunit [K03602; EC 3.1.11.6]
* recJ (EOJ32_05115): single-stranded-DNA-specific exonuclease RecJ [K07462; EC 3.1.-.-]
* ssb (EOJ32_06255): single-stranded DNA-binding protein [K03111]
* ssb (EOJ32_08470): single-stranded DNA-binding protein [K03111]
* EOJ32_15135: DNA polymerase III subunit alpha [K02337; EC 2.7.7.7]
* EOJ32_02405: DNA polymerase III subunit beta [K02338; EC 2.7.7.7]
* EOJ32_14055: DNA polymerase III subunit gamma/tau [K02343; EC 2.7.7.7]
* EOJ32_01045: DNA polymerase III subunit delta [K02340; EC 2.7.7.7]
* EOJ32_11820: DNA polymerase III subunit delta' [K02341; EC 2.7.7.7]
* EOJ32_02065: DNA polymerase III subunit epsilon [K02342; EC 2.7.7.7]
* EOJ32_09220: 3'-5' exonuclease [K02342; EC 2.7.7.7]
* EOJ32_04900: DNA polymerase III subunit chi [K02339; EC 2.7.7.7]
* ligA (EOJ32_06885): NAD-dependent DNA ligase LigA [K01972; EC 6.5.1.2]
* EOJ32_17430: Dam family site-specific DNA-(adenine-N6)-methyltransferase [K06223; EC 2.1.1.72]
